One subsystem of 293424.7 (emmamglass/bacterialvaginosis_interactions), a genome-scale metabolic model of uncultured Gardnerella sp.: 3 reactions and 4 genes.
The model file names no subsystems; reactions are grouped by the subsystem or pathway that their identifiers have in BiGG, VMH, KEGG or MetaCyc, so a group may be only a fragment of its pathway.
The model names genes by KEGG entries, such as gvg:HMPREF0421_20490. These are probably homologs, not this organism's own genes.

1. Glutamate Racemase, EC 5.1.1.3
   L-Glutamate <=> D-Glutamate  (cytosol)
   Genes: gvg:HMPREF0421_20490

2. UDP-N-acetylmuramoyl-L-alanine:D-glutamate ligase(ADP-forming), EC 6.3.2.9
   UDP-N-acetylmuramoyl-L-alanine + D-Glutamate + ATP => UDP-N-acetylmuramoyl-L-alanyl-D-glutamate + ADP + Phosphate + H+  (cytosol)
   Genes: gvg:HMPREF0421_20472

3. UDP-N-acetylmuramate:L-alanine ligase (ADP-forming), EC 6.3.2.8
   ATP + L-Alanine + UDP-MurNAc => ADP + Phosphate + H+ + UDP-N-acetylmuramoyl-L-alanine  (cytosol)
   Genes: ndk:I601_2734 or gvg:HMPREF0421_20475

Genes: gvg:HMPREF0421_20472, gvg:HMPREF0421_20490, ndk:I601_2734, gvg:HMPREF0421_20475

Subsystem: D-Glutamine and D-glutamate metabolism